Organism: Avicennia marina
Source: MapMan bin assignment (PLAZA 5.0)

Glycosylation (72):
MSTRG.10610, MSTRG.10801, MSTRG.10825, MSTRG.10888, MSTRG.11343, MSTRG.11409, MSTRG.11597, MSTRG.12178, MSTRG.12661, MSTRG.12804, MSTRG.12867, MSTRG.13007, MSTRG.14647, MSTRG.14817, MSTRG.15259, MSTRG.1537, MSTRG.16212, MSTRG.16271, MSTRG.16334, MSTRG.16737, MSTRG.16792, MSTRG.16797, MSTRG.16879, MSTRG.1730, MSTRG.1734,
MSTRG.17414, MSTRG.17529, MSTRG.17776, MSTRG.1826, MSTRG.18460, MSTRG.19014, MSTRG.19085, MSTRG.19276, MSTRG.19946, MSTRG.20104, MSTRG.20513, MSTRG.20674, MSTRG.21347, MSTRG.21485, MSTRG.23066, MSTRG.23557, MSTRG.23567, MSTRG.23976, MSTRG.24299, MSTRG.25004, MSTRG.25156, MSTRG.25746, MSTRG.26113, MSTRG.26143, MSTRG.27053,
MSTRG.303, MSTRG.3199, MSTRG.4272, MSTRG.4319, MSTRG.4959, MSTRG.4994, MSTRG.5069, MSTRG.6445, MSTRG.656, MSTRG.6706, MSTRG.705, MSTRG.7797, MSTRG.7842, MSTRG.7991, MSTRG.8141, MSTRG.8242, MSTRG.8940, MSTRG.9233, MSTRG.9652, MSTRG.9774, MSTRG.978, MSTRG.999

Methylation (4):
MSTRG.10684, MSTRG.11796, MSTRG.25528, MSTRG.7889

Targeting peptide maturation (43):
MSTRG.11129, MSTRG.13012, MSTRG.1321, MSTRG.14149, MSTRG.14995, MSTRG.15453, MSTRG.15656, MSTRG.16204, MSTRG.16753, MSTRG.17272, MSTRG.17631, MSTRG.1862, MSTRG.19543, MSTRG.19584, MSTRG.19586, MSTRG.19728, MSTRG.19758, MSTRG.20371, MSTRG.20838, MSTRG.22960, MSTRG.24316, MSTRG.24598, MSTRG.24877, MSTRG.24999, MSTRG.26806,
MSTRG.27106, MSTRG.27185, MSTRG.27339, MSTRG.28008, MSTRG.3010, MSTRG.3351, MSTRG.3605, MSTRG.4250, MSTRG.4850, MSTRG.5095, MSTRG.6029, MSTRG.6040, MSTRG.6454, MSTRG.7471, MSTRG.8311, MSTRG.9366, MSTRG.9791, MSTRG.9844

Cysteine disulfide formation (24):
MSTRG.9185, MSTRG.1201, MSTRG.20154, MSTRG.15589, MSTRG.1528, MSTRG.884, MSTRG.5139, MSTRG.22669, MSTRG.25239, MSTRG.14781, MSTRG.14865, MSTRG.2191, MSTRG.27723, MSTRG.16689, MSTRG.2738, MSTRG.23482, MSTRG.12854, MSTRG.21142, MSTRG.14127, MSTRG.14790, MSTRG.25377, MSTRG.27951, MSTRG.21124, MSTRG.22459

Folding (48):
MSTRG.20017, MSTRG.477, MSTRG.998, MSTRG.25969, MSTRG.6958, MSTRG.17025, MSTRG.9780, MSTRG.18822, MSTRG.10780, MSTRG.23672, MSTRG.5277, MSTRG.22020, MSTRG.20983, MSTRG.2701, MSTRG.24011, MSTRG.5435, MSTRG.17877, MSTRG.18825, MSTRG.21521, MSTRG.12678, MSTRG.25816, MSTRG.17193, MSTRG.8328, MSTRG.8059, MSTRG.8260,
MSTRG.8803, MSTRG.5366, MSTRG.27813, MSTRG.2901, MSTRG.14374, MSTRG.7016, MSTRG.17716, MSTRG.18823, MSTRG.8025, MSTRG.4570, MSTRG.3173, MSTRG.19277, MSTRG.21342, MSTRG.13985, MSTRG.3797, MSTRG.20505, MSTRG.1637, MSTRG.16880, MSTRG.20006, MSTRG.20760, MSTRG.24384, MSTRG.5620, MSTRG.4891

Acetylation (12):
MSTRG.11092, MSTRG.11241, MSTRG.12688, MSTRG.13991, MSTRG.16761, MSTRG.17006, MSTRG.17448, MSTRG.22704, MSTRG.25860, MSTRG.26350, MSTRG.26924, MSTRG.9172

Lipidation (30):
MSTRG.6075, MSTRG.13821, MSTRG.23984, MSTRG.13783, MSTRG.26243, MSTRG.18843, MSTRG.1995, MSTRG.15061, MSTRG.19754, MSTRG.4966, MSTRG.17999, MSTRG.26140, MSTRG.26328, MSTRG.2498, MSTRG.4779, MSTRG.20657, MSTRG.301, MSTRG.11225, MSTRG.17732, MSTRG.9769, MSTRG.22808, MSTRG.16651, MSTRG.11349, MSTRG.3171, MSTRG.2598,
MSTRG.22566, MSTRG.23499, MSTRG.3290, MSTRG.22847, MSTRG.26599

Phosphorylation (1100):
MSTRG.1495, MSTRG.25829, MSTRG.25810, MSTRG.3429, MSTRG.12466, MSTRG.12395, MSTRG.36, MSTRG.15789, MSTRG.25454, MSTRG.2081, MSTRG.18617, MSTRG.5543, MSTRG.6964, MSTRG.20007, MSTRG.2992, MSTRG.4764, MSTRG.23715, MSTRG.6765, MSTRG.3513, MSTRG.10714, MSTRG.5569, MSTRG.25044, MSTRG.21130, MSTRG.862, MSTRG.3321,
MSTRG.19060, MSTRG.28138, MSTRG.22994, MSTRG.13556, MSTRG.7737, MSTRG.10621, MSTRG.6783, MSTRG.24787, MSTRG.4569, MSTRG.825, MSTRG.336, MSTRG.266, MSTRG.12362, MSTRG.14631, MSTRG.11887, MSTRG.19486, MSTRG.2957, MSTRG.13298, MSTRG.12840, MSTRG.9721, MSTRG.8332, MSTRG.27873, MSTRG.17833, MSTRG.7914, MSTRG.681,
MSTRG.258, MSTRG.18803, MSTRG.17642, MSTRG.315, MSTRG.23350, MSTRG.8944, MSTRG.9509, MSTRG.24587, MSTRG.23966, MSTRG.17361, MSTRG.24783, MSTRG.9706, MSTRG.16187, MSTRG.24065, MSTRG.10193, MSTRG.4633, MSTRG.2987, MSTRG.2601, MSTRG.15038, MSTRG.10900, MSTRG.1585, MSTRG.4588, MSTRG.13405, MSTRG.17116, MSTRG.1276,
MSTRG.26506, MSTRG.3494, MSTRG.14757, MSTRG.3602, MSTRG.8900, MSTRG.25176, MSTRG.14714, MSTRG.12937, MSTRG.24407, MSTRG.9550, MSTRG.9695, MSTRG.23804, MSTRG.28019, MSTRG.16058, MSTRG.1339, MSTRG.13549, MSTRG.16607, MSTRG.5584, MSTRG.16051, MSTRG.18851, MSTRG.14618, MSTRG.3943, MSTRG.22672, MSTRG.21424, MSTRG.23383,
MSTRG.1833, MSTRG.14442, MSTRG.11144, MSTRG.13341, MSTRG.16128, MSTRG.15847, MSTRG.1724, MSTRG.12432, MSTRG.2041, MSTRG.18945, MSTRG.8772, MSTRG.25274, MSTRG.66, MSTRG.24504, MSTRG.1113, MSTRG.6304, MSTRG.20934, MSTRG.16693, MSTRG.23238, MSTRG.14496, MSTRG.2333, MSTRG.9344, MSTRG.14683, MSTRG.2764, MSTRG.2220,
MSTRG.286, MSTRG.16801, MSTRG.15174, MSTRG.20990, MSTRG.4567, MSTRG.27333, MSTRG.8158, MSTRG.20836, MSTRG.10055, MSTRG.23741, MSTRG.25279, MSTRG.2356, MSTRG.7122, MSTRG.13956, MSTRG.15307, MSTRG.6067, MSTRG.14702, MSTRG.26519, MSTRG.15059, MSTRG.24919, MSTRG.5399, MSTRG.10788, MSTRG.23304, MSTRG.21372, MSTRG.15948,
MSTRG.15898, MSTRG.4401, MSTRG.27612, MSTRG.23481, MSTRG.8579, MSTRG.27308, MSTRG.1409, MSTRG.22582, MSTRG.20691, MSTRG.21818, MSTRG.16902, MSTRG.22059, MSTRG.7984, MSTRG.12700, MSTRG.22179, MSTRG.822, MSTRG.14191, MSTRG.23060, MSTRG.6746, MSTRG.25656, MSTRG.15089, MSTRG.3112, MSTRG.18941, MSTRG.20089, MSTRG.12601,
MSTRG.11170, MSTRG.27860, MSTRG.1119, MSTRG.14643, MSTRG.14076, MSTRG.8278, MSTRG.22443, MSTRG.22512, MSTRG.15062, MSTRG.25818, MSTRG.20620, MSTRG.26834, MSTRG.21804, MSTRG.10192, MSTRG.12653, MSTRG.345, MSTRG.23382, MSTRG.2014, MSTRG.26120, MSTRG.28123, MSTRG.9362, MSTRG.1141, MSTRG.26285, MSTRG.26079, MSTRG.3264,
MSTRG.17907, MSTRG.26482, MSTRG.23770, MSTRG.14257, MSTRG.5057, MSTRG.22855, MSTRG.22390, MSTRG.8714, MSTRG.16305, MSTRG.2358, MSTRG.25863, MSTRG.10209, MSTRG.22280, MSTRG.25990, MSTRG.21160, MSTRG.5715, MSTRG.19145, MSTRG.8341, MSTRG.11685, MSTRG.10846, MSTRG.26099, MSTRG.17924, MSTRG.26738, MSTRG.21853, MSTRG.189,
MSTRG.10984, MSTRG.8494, MSTRG.4143, MSTRG.25417, MSTRG.25642, MSTRG.19154, MSTRG.17061, MSTRG.7441, MSTRG.26515, MSTRG.24759, MSTRG.10359, MSTRG.8384, MSTRG.22111, MSTRG.19966, MSTRG.1669, MSTRG.24863, MSTRG.19795, MSTRG.17520, MSTRG.13329, MSTRG.19590, MSTRG.14038, MSTRG.12433, MSTRG.14199, MSTRG.24355, MSTRG.16505,
MSTRG.3442, MSTRG.8685, MSTRG.25593, MSTRG.28207, MSTRG.20852, MSTRG.14431, MSTRG.1478, MSTRG.21749, MSTRG.2930, MSTRG.5115, MSTRG.16586, MSTRG.22781, MSTRG.1630, MSTRG.18575, MSTRG.13998, MSTRG.25127, MSTRG.23684, MSTRG.2370, MSTRG.2522, MSTRG.20295, MSTRG.11927, MSTRG.3983, MSTRG.15184, MSTRG.18673, MSTRG.8539,
MSTRG.1665, MSTRG.7641, MSTRG.23853, MSTRG.137, MSTRG.24030, MSTRG.10547, MSTRG.5207, MSTRG.538, MSTRG.5485, MSTRG.23122, MSTRG.2622, MSTRG.27838, MSTRG.11840, MSTRG.10014, MSTRG.8806, MSTRG.24278, MSTRG.9294, MSTRG.1542, MSTRG.17674, MSTRG.9021, MSTRG.20442, MSTRG.10691, MSTRG.4634, MSTRG.27848, MSTRG.8254,
MSTRG.13238, MSTRG.3465, MSTRG.19545, MSTRG.4676, MSTRG.19952, MSTRG.14659, MSTRG.12717, MSTRG.23774, MSTRG.22312, MSTRG.2989, MSTRG.14661, MSTRG.8786, MSTRG.8957, MSTRG.19124, MSTRG.521, MSTRG.2455, MSTRG.15399, MSTRG.23830, MSTRG.21961, MSTRG.161, MSTRG.26698, MSTRG.22886, MSTRG.27809, MSTRG.5124, MSTRG.11500,
MSTRG.181, MSTRG.27104, MSTRG.9479, MSTRG.10903, MSTRG.14832, MSTRG.19134, MSTRG.11784, MSTRG.18950, MSTRG.18053, MSTRG.11479, MSTRG.7419, MSTRG.9784, MSTRG.16296, MSTRG.4223, MSTRG.5800, MSTRG.23141, MSTRG.23779, MSTRG.8281, MSTRG.11796, MSTRG.7676, MSTRG.14046, MSTRG.3375, MSTRG.10536, MSTRG.16810, MSTRG.12898,
MSTRG.21718, MSTRG.1071, MSTRG.14143, MSTRG.1484, MSTRG.1312, MSTRG.8268, MSTRG.10968, MSTRG.5968, MSTRG.7017, MSTRG.12702, MSTRG.16157, MSTRG.21217, MSTRG.6585, MSTRG.23460, MSTRG.11616, MSTRG.19008, MSTRG.21075, MSTRG.21011, MSTRG.7278, MSTRG.17957, MSTRG.27156, MSTRG.26297, MSTRG.6979, MSTRG.9140, MSTRG.21110,
MSTRG.26446, MSTRG.1287, MSTRG.8751, MSTRG.24834, MSTRG.13489, MSTRG.7049, MSTRG.6825, MSTRG.13320, MSTRG.26370, MSTRG.3760, MSTRG.22563, MSTRG.195, MSTRG.19936, MSTRG.13228, MSTRG.18473, MSTRG.6862, MSTRG.7962, MSTRG.4995, MSTRG.22193, MSTRG.9283, MSTRG.20344, MSTRG.11178, MSTRG.4081, MSTRG.1662, MSTRG.17545,
MSTRG.12418, MSTRG.4744, MSTRG.5960, MSTRG.13919, MSTRG.21532, MSTRG.26388, MSTRG.5225, MSTRG.3449, MSTRG.4706, MSTRG.15946, MSTRG.28135, MSTRG.16451, MSTRG.24822, MSTRG.995, MSTRG.8001, MSTRG.7230, MSTRG.27639, MSTRG.3678, MSTRG.3311, MSTRG.24498, MSTRG.1534, MSTRG.15444, MSTRG.4931, MSTRG.23843, MSTRG.11975,
MSTRG.17913, MSTRG.18642, MSTRG.9936, MSTRG.20406, MSTRG.25913, MSTRG.12621, MSTRG.10671, MSTRG.10818, MSTRG.3921, MSTRG.27618, MSTRG.24672, MSTRG.7362, MSTRG.19871, MSTRG.3141, MSTRG.2408, MSTRG.17540, MSTRG.21947, MSTRG.15758, MSTRG.7322, MSTRG.6227, MSTRG.7188, MSTRG.25356, MSTRG.1059, MSTRG.13358, MSTRG.22599,
MSTRG.10948, MSTRG.21997, MSTRG.9884, MSTRG.5159, MSTRG.8840, MSTRG.19168, MSTRG.16512, MSTRG.20133, MSTRG.1922, MSTRG.5471, MSTRG.10238, MSTRG.12586, MSTRG.28011, MSTRG.11145, MSTRG.23394, MSTRG.16156, MSTRG.24086, MSTRG.13514, MSTRG.3405, MSTRG.18486, MSTRG.15603, MSTRG.16180, MSTRG.2572, MSTRG.612, MSTRG.5257,
MSTRG.14072, MSTRG.25304, MSTRG.24481, MSTRG.11025, MSTRG.10787, MSTRG.7543, MSTRG.17426, MSTRG.26284, MSTRG.21106, MSTRG.3571, MSTRG.21335, MSTRG.23641, MSTRG.21482, MSTRG.6797, MSTRG.25412, MSTRG.13021, MSTRG.14488, MSTRG.6087, MSTRG.10246, MSTRG.1326, MSTRG.13761, MSTRG.4761, MSTRG.24043, MSTRG.24139, MSTRG.9964,
MSTRG.27653, MSTRG.18206, MSTRG.5643, MSTRG.21399, MSTRG.941, MSTRG.10261, MSTRG.10480, MSTRG.3496, MSTRG.20876, MSTRG.15961, MSTRG.27961, MSTRG.13550, MSTRG.28105, MSTRG.4945, MSTRG.13055, MSTRG.22235, MSTRG.14703, MSTRG.17126, MSTRG.17377, MSTRG.19889, MSTRG.6938, MSTRG.15947, MSTRG.9933, MSTRG.3027, MSTRG.24639,
MSTRG.10541, MSTRG.21237, MSTRG.7508, MSTRG.15464, MSTRG.12853, MSTRG.22426, MSTRG.331, MSTRG.28228, MSTRG.17718, MSTRG.7687, MSTRG.2450, MSTRG.14026, MSTRG.9352, MSTRG.6012, MSTRG.23419, MSTRG.678, MSTRG.23316, MSTRG.3516, MSTRG.21529, MSTRG.16925, MSTRG.15606, MSTRG.13430, MSTRG.8567, MSTRG.7260, MSTRG.20538,
MSTRG.11440, MSTRG.7541, MSTRG.10035, MSTRG.15097, MSTRG.26419, MSTRG.22569, MSTRG.3725, MSTRG.2580, MSTRG.18410, MSTRG.4088, MSTRG.16450, MSTRG.23409, MSTRG.20331, MSTRG.21437, MSTRG.10475, MSTRG.10092, MSTRG.11364, MSTRG.6263, MSTRG.3225, MSTRG.20547, MSTRG.26357, MSTRG.23050, MSTRG.4521, MSTRG.23692, MSTRG.10197,
MSTRG.22451, MSTRG.18205, MSTRG.10397, MSTRG.18583, MSTRG.21168, MSTRG.8379, MSTRG.7215, MSTRG.23815, MSTRG.25426, MSTRG.17955, MSTRG.12510, MSTRG.13483, MSTRG.4256, MSTRG.15085, MSTRG.24328, MSTRG.27800, MSTRG.6741, MSTRG.5667, MSTRG.26716, MSTRG.2873, MSTRG.7456, MSTRG.14031, MSTRG.8330, MSTRG.15276, MSTRG.3635,
MSTRG.1950, MSTRG.26450, MSTRG.5613, MSTRG.24426, MSTRG.15848, MSTRG.8279, MSTRG.8280, MSTRG.25514, MSTRG.25428, MSTRG.21154, MSTRG.23360, MSTRG.18412, MSTRG.159, MSTRG.19793, MSTRG.6991, MSTRG.10998, MSTRG.12502, MSTRG.24083, MSTRG.3090, MSTRG.9530, MSTRG.11031, MSTRG.26310, MSTRG.3805, MSTRG.20473, MSTRG.16123,
MSTRG.24815, MSTRG.20362, MSTRG.19645, MSTRG.25723, MSTRG.7700, MSTRG.22999, MSTRG.20847, MSTRG.1878, MSTRG.12527, MSTRG.20204, MSTRG.26407, MSTRG.18330, MSTRG.394, MSTRG.15233, MSTRG.25498, MSTRG.15361, MSTRG.803, MSTRG.4049, MSTRG.10070, MSTRG.13404, MSTRG.6170, MSTRG.28186, MSTRG.14657, MSTRG.7820, MSTRG.15385,
MSTRG.18922, MSTRG.1645, MSTRG.18572, MSTRG.22602, MSTRG.9828, MSTRG.5409, MSTRG.28029, MSTRG.15467, MSTRG.5165, MSTRG.4596, MSTRG.21719, MSTRG.15398, MSTRG.7416, MSTRG.15147, MSTRG.11536, MSTRG.11280, MSTRG.20875, MSTRG.3413, MSTRG.6695, MSTRG.11747, MSTRG.13639, MSTRG.8831, MSTRG.18376, MSTRG.25968, MSTRG.2055,
MSTRG.4971, MSTRG.21808, MSTRG.22511, MSTRG.18030, MSTRG.1533, MSTRG.5090, MSTRG.7845, MSTRG.11190, MSTRG.25115, MSTRG.13717, MSTRG.7273, MSTRG.21198, MSTRG.15519, MSTRG.350, MSTRG.11690, MSTRG.22835, MSTRG.369, MSTRG.24777, MSTRG.17635, MSTRG.20669, MSTRG.19885, MSTRG.4029, MSTRG.19126, MSTRG.23593, MSTRG.27101,
MSTRG.11233, MSTRG.9189, MSTRG.19406, MSTRG.8207, MSTRG.14310, MSTRG.8408, MSTRG.11363, MSTRG.19862, MSTRG.18628, MSTRG.15801, MSTRG.25078, MSTRG.9563, MSTRG.19071, MSTRG.11513, MSTRG.2755, MSTRG.23726, MSTRG.14851, MSTRG.24927, MSTRG.7272, MSTRG.14738, MSTRG.11247, MSTRG.18795, MSTRG.10143, MSTRG.19713, MSTRG.18037,
MSTRG.18826, MSTRG.14553, MSTRG.80, MSTRG.12740, MSTRG.6669, MSTRG.25973, MSTRG.15396, MSTRG.8226, MSTRG.1602, MSTRG.17289, MSTRG.4315, MSTRG.13225, MSTRG.16184, MSTRG.15000, MSTRG.7825, MSTRG.19981, MSTRG.8934, MSTRG.19310, MSTRG.10256, MSTRG.26117, MSTRG.28028, MSTRG.2113, MSTRG.13303, MSTRG.27867, MSTRG.15450,
MSTRG.24409, MSTRG.12762, MSTRG.22507, MSTRG.18266, MSTRG.4142, MSTRG.4346, MSTRG.27975, MSTRG.16421, MSTRG.14746, MSTRG.21260, MSTRG.21329, MSTRG.13142, MSTRG.19402, MSTRG.8287, MSTRG.19993, MSTRG.26231, MSTRG.19567, MSTRG.12386, MSTRG.22127, MSTRG.21541, MSTRG.3338, MSTRG.14386, MSTRG.18874, MSTRG.12385, MSTRG.1547,
MSTRG.3208, MSTRG.8031, MSTRG.10508, MSTRG.3771, MSTRG.12626, MSTRG.10080, MSTRG.10573, MSTRG.12011, MSTRG.19778, MSTRG.14053, MSTRG.25652, MSTRG.20082, MSTRG.14862, MSTRG.23346, MSTRG.18258, MSTRG.14588, MSTRG.20999, MSTRG.23181, MSTRG.6467, MSTRG.12227, MSTRG.8888, MSTRG.3953, MSTRG.6133, MSTRG.25326, MSTRG.510,
MSTRG.15240, MSTRG.26512, MSTRG.21159, MSTRG.26584, MSTRG.7413, MSTRG.23194, MSTRG.19081, MSTRG.20764, MSTRG.15648, MSTRG.7706, MSTRG.15551, MSTRG.18073, MSTRG.18254, MSTRG.1773, MSTRG.14981, MSTRG.12623, MSTRG.20427, MSTRG.1543, MSTRG.25297, MSTRG.1482, MSTRG.9154, MSTRG.272, MSTRG.22820, MSTRG.23617, MSTRG.19328,
MSTRG.22990, MSTRG.10469, MSTRG.11454, MSTRG.8184, MSTRG.17908, MSTRG.9700, MSTRG.14246, MSTRG.21744, MSTRG.533, MSTRG.1103, MSTRG.18867, MSTRG.3211, MSTRG.2222, MSTRG.13175, MSTRG.3542, MSTRG.14473, MSTRG.17119, MSTRG.5486, MSTRG.21698, MSTRG.12600, MSTRG.11285, MSTRG.6437, MSTRG.4009, MSTRG.204, MSTRG.24263,
MSTRG.26105, MSTRG.15883, MSTRG.21101, MSTRG.10331, MSTRG.3448, MSTRG.6868, MSTRG.18063, MSTRG.27967, MSTRG.8224, MSTRG.10195, MSTRG.11990, MSTRG.11684, MSTRG.3932, MSTRG.14406, MSTRG.12528, MSTRG.11816, MSTRG.17636, MSTRG.27479, MSTRG.24685, MSTRG.20183, MSTRG.5895, MSTRG.18091, MSTRG.19018, MSTRG.19229, MSTRG.14122,
MSTRG.19358, MSTRG.27204, MSTRG.15127, MSTRG.2906, MSTRG.14627, MSTRG.13169, MSTRG.15247, MSTRG.16732, MSTRG.1681, MSTRG.14561, MSTRG.474, MSTRG.27394, MSTRG.7911, MSTRG.7442, MSTRG.1825, MSTRG.11720, MSTRG.9356, MSTRG.22427, MSTRG.21992, MSTRG.17291, MSTRG.18816, MSTRG.12193, MSTRG.10995, MSTRG.7306, MSTRG.24839,
MSTRG.25005, MSTRG.23710, MSTRG.24901, MSTRG.10341, MSTRG.2166, MSTRG.14288, MSTRG.26347, MSTRG.21912, MSTRG.5127, MSTRG.12936, MSTRG.8098, MSTRG.19084, MSTRG.8385, MSTRG.7620, MSTRG.19457, MSTRG.27037, MSTRG.20772, MSTRG.5515, MSTRG.24348, MSTRG.9560, MSTRG.17240, MSTRG.9161, MSTRG.22387, MSTRG.26472, MSTRG.363,
MSTRG.24681, MSTRG.13665, MSTRG.6634, MSTRG.7133, MSTRG.1624, MSTRG.8841, MSTRG.652, MSTRG.3952, MSTRG.8726, MSTRG.18681, MSTRG.9363, MSTRG.16361, MSTRG.5645, MSTRG.27513, MSTRG.27215, MSTRG.17210, MSTRG.672, MSTRG.7418, MSTRG.21766, MSTRG.16377, MSTRG.19918, MSTRG.419, MSTRG.5460, MSTRG.11960, MSTRG.5396,
MSTRG.24420, MSTRG.17930, MSTRG.9677, MSTRG.14376, MSTRG.13904, MSTRG.18364, MSTRG.15515, MSTRG.13766, MSTRG.17717, MSTRG.5660, MSTRG.1693, MSTRG.15810, MSTRG.12441, MSTRG.11694, MSTRG.6920, MSTRG.8469, MSTRG.10898, MSTRG.9504, MSTRG.9982, MSTRG.9400, MSTRG.13227, MSTRG.5728, MSTRG.12828, MSTRG.15337, MSTRG.19908,
MSTRG.20850, MSTRG.21796, MSTRG.9476, MSTRG.2996, MSTRG.4486, MSTRG.28230, MSTRG.982, MSTRG.7953, MSTRG.7650, MSTRG.21480, MSTRG.21839, MSTRG.11671, MSTRG.4777, MSTRG.17828, MSTRG.10827, MSTRG.6630, MSTRG.28151, MSTRG.17813, MSTRG.25872, MSTRG.23162, MSTRG.14556, MSTRG.12517, MSTRG.16452, MSTRG.25090, MSTRG.17500,
MSTRG.5203, MSTRG.19242, MSTRG.3154, MSTRG.20804, MSTRG.2865, MSTRG.11822, MSTRG.26317, MSTRG.3269, MSTRG.23407, MSTRG.24926, MSTRG.16295, MSTRG.27628, MSTRG.17076, MSTRG.12250, MSTRG.24917, MSTRG.19668, MSTRG.17321, MSTRG.18071, MSTRG.27631, MSTRG.10472, MSTRG.22797, MSTRG.15986, MSTRG.27700, MSTRG.4532, MSTRG.16805,
MSTRG.1221, MSTRG.5511, MSTRG.556, MSTRG.16262, MSTRG.9694, MSTRG.3159, MSTRG.26449, MSTRG.13345, MSTRG.17284, MSTRG.17684, MSTRG.318, MSTRG.25603, MSTRG.2477, MSTRG.25620, MSTRG.4358, MSTRG.14292, MSTRG.14165, MSTRG.3143, MSTRG.9118, MSTRG.20309, MSTRG.2630, MSTRG.27334, MSTRG.8274, MSTRG.6649, MSTRG.18934,
MSTRG.26012, MSTRG.18331, MSTRG.3287, MSTRG.27127, MSTRG.25758, MSTRG.5502, MSTRG.23081, MSTRG.14554, MSTRG.11447, MSTRG.5538, MSTRG.12025, MSTRG.26439, MSTRG.2652, MSTRG.2715, MSTRG.158, MSTRG.21334, MSTRG.5182, MSTRG.12908, MSTRG.12062, MSTRG.12838, MSTRG.14748, MSTRG.8356, MSTRG.3167, MSTRG.1966, MSTRG.3627,
MSTRG.19219, MSTRG.7007, MSTRG.23878, MSTRG.6455, MSTRG.10666, MSTRG.13197, MSTRG.13081, MSTRG.13402, MSTRG.12198, MSTRG.2898, MSTRG.2105, MSTRG.13003, MSTRG.25313, MSTRG.6823, MSTRG.5509, MSTRG.13315, MSTRG.16202, MSTRG.22091, MSTRG.12718, MSTRG.3857, MSTRG.11238, MSTRG.9814, MSTRG.8795, MSTRG.25129, MSTRG.21814

ADP-ribosylation (2):
MSTRG.4549, MSTRG.18307

Tyrosine sulfation (1):
MSTRG.21118

S-nitrosylation (6):
MSTRG.12513 MSTRG.24273 MSTRG.23268 MSTRG.22318 MSTRG.18362 MSTRG.1242

S-glutathionylation (27):
MSTRG.16259, MSTRG.17419, MSTRG.12508, MSTRG.3940, MSTRG.18185, MSTRG.15843, MSTRG.15125, MSTRG.8030, MSTRG.21449, MSTRG.23274, MSTRG.11468, MSTRG.3939, MSTRG.13208, MSTRG.14716, MSTRG.6244, MSTRG.3058, MSTRG.7366, MSTRG.21807, MSTRG.1687, MSTRG.25955, MSTRG.12597, MSTRG.2535, MSTRG.24785, MSTRG.14624, MSTRG.3942,
MSTRG.3156, MSTRG.3941

Hydroxylation (12):
MSTRG.15494, MSTRG.15588, MSTRG.20207, MSTRG.22354, MSTRG.23696, MSTRG.23962, MSTRG.24230, MSTRG.24602, MSTRG.3210, MSTRG.3616, MSTRG.3967, MSTRG.8466

MapMan bin: Protein modification
Identifier: 18
Child terms with annotated genes: Protein modification > glycosylation (72); Protein modification > methylation (4); Protein modification > targeting peptide maturation (43); Protein modification > cysteine disulfide formation (24); Protein modification > protein folding (48); Protein modification > acetylation (12); Protein modification > lipidation (30); Protein modification > phosphorylation (1100); Protein modification > ADP-ribosylation (2); Protein modification > tyrosine sulfation (1); Protein modification > S-nitrosylation (6); Protein modification > S-glutathionylation (27); Protein modification > hydroxylation (12)
